Organism: Yersinia pestis. Proteins placed by automatic annotation (unreviewed entries).

Sub-pathway: prephenate from chorismate
Step 1 of 1: chorismate mutase (EC 5.4.99.5); prephenate dehydrogenase (EC 1.3.1.12). Genes: tyrA (YPO3285, A0A5P8YDR2)
  chorismate = prephenate [RHEA:13897]
  prephenate + NAD(+) = 3-(4-hydroxyphenyl)pyruvate + CO2 + NADH [RHEA:13869]
Step 1 of 1: chorismate mutase (EC 5.4.99.5); prephenate dehydratase (EC 4.2.1.51). Genes: pheA1 (YP_0400, A0A0H2W1J1)
  chorismate = prephenate [RHEA:13897]
  prephenate + H(+) = 3-phenylpyruvate + CO2 + H2O [RHEA:21648]

Not placed at a step:
Other members. Genes: tyrA (YP_0399, A0A2U2GWX6)

Pathway: prephenate biosynthesis (metabolic intermediate biosynthesis) in Yersinia pestis.
